Mild drought

Organism: Glycine soja
Source: Plant Reactome R-GSO-9928970

Inferred computationally, by protein orthology, from the curated rice pathway; names of forms and residue numbers follow that pathway's proteins.

Part of: Flowering under drought stress
Contains the pathways:
- Drought escape (DE) via ABA-dependent pathway
- Drought escape (DE) via ABA-independent pathway

Members (sub-pathways included) (18): LOC114367291, LOC114370643, LOC114380795, LOC114388531, LOC114388692, LOC114389771, LOC114393575, LOC114394419, LOC114399285, LOC114399900, LOC114406883, LOC114408709, LOC114409698, LOC114411841, LOC114414725, LOC114416569, LOC114419697, LOC114422784